# Cell cycle organisation > cytokinesis > phragmoplast microtubule organization > microtubule plus-end-tracking protein (EB1)

Organism: Ananas comosus
Source: MapMan bin assignment (PLAZA 5.0)

Genes assigned to this bin (2):
- Aco016332
- LOC109724270 (microtubule-associated protein RP/EB family member 1B-like)

Identifier: 13.4.3.1
Parent bin: Cell cycle organisation > cytokinesis > phragmoplast microtubule organization
